Protein modification > tyrosine sulfation > tyrosyl protein sulfotransferase
Medicago truncatula, MapMan bin assignment (PLAZA 5.0)

Identifier: 18.6.1
Parent bin: Protein modification > tyrosine sulfation

Genes assigned to this bin (1):
- Medtr4g058890
